Ubiquinone biosynthesis in Marinobacter vinifirmus

Class: Cofactor biosynthesis. Proteins placed by automatic annotation (unreviewed entries).

Member: chorismate lyase (EC 4.1.3.40). Genes: ubiC (B9Q17_11630, A0A7Z1DUR4)
  chorismate = 4-hydroxybenzoate + pyruvate [RHEA:16505]
Member: 4-hydroxybenzoate polyprenyltransferase (EC 2.5.1.39). Genes: ubiA (B9Q17_11625, A0A7Z1DUU5)
  all-trans-octaprenyl diphosphate + 4-hydroxybenzoate = 4-hydroxy-3-(all-trans-octaprenyl)benzoate + diphosphate [RHEA:27782]
Member: 2-methoxy-6-polyprenyl-1,4-benzoquinol methylase (EC 2.1.1.201); demethylmenaquinone methyltransferase (EC 2.1.1.163). Genes: ubiE (B9Q17_00615, A0A7Z1DT97)
  a 2-methoxy-6-(all-trans-polyprenyl)benzene-1,4-diol + S-adenosyl-L-methionine = a 5-methoxy-2-methyl-3-(all-trans-polyprenyl)benzene-1,4-diol + S-adenosyl-L-homocysteine + H(+) [RHEA:28286]
  a 2-demethylmenaquinol + S-adenosyl-L-methionine = a menaquinol + S-adenosyl-L-homocysteine + H(+) [RHEA:42640]
Member: 4-hydroxy-3-polyprenylbenzoate decarboxylase (EC 4.1.1.98). Genes: ubiD (B9Q17_12095, A0A7Z1IMA3)
  a 4-hydroxy-3-(all-trans-polyprenyl)benzoate + H(+) = a 2-(all-trans-polyprenyl)phenol + CO2 [RHEA:41680]
Member: 3-demethylubiquinol 3-O-methyltransferase (EC 2.1.1.64); 2-polyprenyl-6-hydroxyphenol methylase (EC 2.1.1.222). Genes: ubiG (B9Q17_06315, A0A7Z1ILF2)
  a 3-demethylubiquinol + S-adenosyl-L-methionine = a ubiquinol + S-adenosyl-L-homocysteine + H(+) [RHEA:44380]
  a 3-(all-trans-polyprenyl)benzene-1,2-diol + S-adenosyl-L-methionine = a 2-methoxy-6-(all-trans-polyprenyl)phenol + S-adenosyl-L-homocysteine + H(+) [RHEA:31411]
Other members. Genes: ubiK (B9Q17_12295, A0A259W003), ubiJ (B9Q17_00610, A0A7Z1DT78), ubiB (B9Q17_00605, A0A7Z1DT80), B9Q17_00565 (A0A7Z1DTC1), B9Q17_00560 (A0A7Z1DVG6), ubiV (B9Q17_13830, A0A7Z1DX49), ubiU (B9Q17_13825, A0A7Z1DX94), ubiT (B9Q17_13850, A0A7Z1DZF3), B9Q17_11515 (A0A7Z1IN56)
